Chorismate biosynthesis in Enterovibrio nigricans DSM 22720

Class: Metabolic intermediate biosynthesis. Proteins placed by automatic annotation (unreviewed entries).

Sub-pathway: chorismate from D-erythrose 4-phosphate and phosphoenolpyruvate
Step 1 of 7: 3-deoxy-7-phosphoheptulonate synthase (EC 2.5.1.54). Genes: SAMN02745132_00466 (A0A1T4TZL7), SAMN02745132_01457 (A0A1T4UDW6), SAMN02745132_01976 (A0A1T4ULH4)
  D-erythrose 4-phosphate + phosphoenolpyruvate + H2O = 7-phospho-2-dehydro-3-deoxy-D-arabino-heptonate + phosphate [RHEA:14717]
Step 2 of 7: 3-dehydroquinate synthase (EC 4.2.3.4). Genes: aroB (SAMN02745132_01033, A0A1T4U8J8)
  7-phospho-2-dehydro-3-deoxy-D-arabino-heptonate = 3-dehydroquinate + phosphate [RHEA:21968]
Step 3 of 7: 3-dehydroquinate dehydratase (EC 4.2.1.10). Genes: aroQ (SAMN02745132_01615, A0A1T4UF24)
  3-dehydroquinate = 3-dehydroshikimate + H2O [RHEA:21096]
Step 4 of 7: shikimate dehydrogenase (NADP(+)) (EC 1.1.1.25). Genes: aroE (SAMN02745132_03932, A0A1T4VJN5)
  shikimate + NADP(+) = 3-dehydroshikimate + NADPH + H(+) [RHEA:17737]
Step 5 of 7: shikimate kinase (EC 2.7.1.71). Genes: aroK (SAMN02745132_01034, A0A1T4U906)
  shikimate + ATP = 3-phosphoshikimate + ADP + H(+) [RHEA:13121]
Step 6 of 7: 3-phosphoshikimate 1-carboxyvinyltransferase (EC 2.5.1.19). Genes: aroA (SAMN02745132_00784, A0A1T4U5I1)
  3-phosphoshikimate + phosphoenolpyruvate = 5-O-(1-carboxyvinyl)-3-phosphoshikimate + phosphate [RHEA:21256]
Step 7 of 7: chorismate synthase (EC 4.2.3.5). Genes: aroC (SAMN02745132_00960, A0A1T4U7P4)
  5-O-(1-carboxyvinyl)-3-phosphoshikimate = chorismate + phosphate [RHEA:21020]
